A KEGG organism pathway
Organism: Panicum virgatum (switchgrass) (Eukaryotes > Plants > Monocots > Grass family)
Projected from a reference pathway through KEGG orthologs, so not all of it need apply to this organism.

## Reaction sequence 1 (genes listed for only part of it)
(1) GTP => Formamidopyrimidine nucleoside triphosphate. GTP + H2O <=> Formamidopyrimidine nucleoside triphosphate (R00428, EC 3.5.4.16). Catalysed by GTP cyclohydrolase IA: 120642074, 120681988.
(2) Formamidopyrimidine nucleoside triphosphate => 2,5-Diaminopyrimidine nucleoside triphosphate. Formamidopyrimidine nucleoside triphosphate + H2O <=> 2,5-Diaminopyrimidine nucleoside triphosphate + Formate (R05046, EC 3.5.4.16). Catalysed by GTP cyclohydrolase IA: 120642074, 120681988.
(3) 2,5-Diaminopyrimidine nucleoside triphosphate <=> 2,5-Diamino-6-(5'-triphosphoryl-3',4'-trihydroxy-2'-oxopentyl)-amino-4-oxopyrimidine (R05048, EC 3.5.4.16). Catalysed by GTP cyclohydrolase IA: 120642074, 120681988.
(4) 2,5-Diamino-6-(5'-triphosphoryl-3',4'-trihydroxy-2'-oxopentyl)-amino-4-oxopyrimidine => 7,8-Dihydroneopterin 3'-triphosphate. 7,8-Dihydroneopterin 3'-triphosphate + H2O <=> 2,5-Diamino-6-(5'-triphosphoryl-3',4'-trihydroxy-2'-oxopentyl)-amino-4-oxopyrimidine (R04639, EC 3.5.4.16). Catalysed by GTP cyclohydrolase IA: 120642074, 120681988.
(5) 7,8-Dihydroneopterin 3'-triphosphate => Dihydroneopterin phosphate. Reaction R04638. No gene is listed for this step.
(6) Dihydroneopterin phosphate => 7,8-Dihydroneopterin. Reaction R04621. No gene is listed for this step.
  Alternative to steps 5-6: 7,8-Dihydroneopterin 3'-triphosphate => 7,8-Dihydroneopterin. 7,8-Dihydroneopterin 3'-triphosphate + 3 H2O <=> 7,8-Dihydroneopterin + 3 Orthophosphate (R04620, EC 3.1.3.1). Catalysed by alkaline phosphatase D: 120656269, 120706937.
(7) 7,8-Dihydroneopterin => 6-(Hydroxymethyl)-7,8-dihydropterin. 7,8-Dihydroneopterin <=> Glycolaldehyde + 6-(Hydroxymethyl)-7,8-dihydropterin (R03504, EC 4.1.2.25). Catalysed by 7,8-dihydroneopterin aldolase/epimerase/oxygenase: 120687102, 120658425, 120678392, 120713818.
(8) 6-(Hydroxymethyl)-7,8-dihydropterin => 6-Hydroxymethyl-7,8-dihydropterin diphosphate. ATP + 6-(Hydroxymethyl)-7,8-dihydropterin <=> AMP + 6-Hydroxymethyl-7,8-dihydropterin diphosphate (R03503, EC 2.7.6.3). Catalysed by 2-amino-4-hydroxy-6-hydroxymethyldihydropteridine diphosphokinase / dihydropteroate synthase: 120673770, 120694498, 120694499.
(9) From the product of step 7: 6-(Hydroxymethyl)-7,8-dihydropterin => Dihydropteroate. 6-(Hydroxymethyl)-7,8-dihydropterin + 4-Aminobenzoate <=> Dihydropteroate + H2O (R03066, EC 2.5.1.15). Catalysed by 2-amino-4-hydroxy-6-hydroxymethyldihydropteridine diphosphokinase / dihydropteroate synthase: 120673770, 120694498, 120694499.
(10) From the product of step 8: 6-Hydroxymethyl-7,8-dihydropterin diphosphate => Dihydropteroate. 6-Hydroxymethyl-7,8-dihydropterin diphosphate + 4-Aminobenzoate <=> Diphosphate + Dihydropteroate (R03067, EC 2.5.1.15). Catalysed by 2-amino-4-hydroxy-6-hydroxymethyldihydropteridine diphosphokinase / dihydropteroate synthase: 120673770, 120694498, 120694499.
(11) Dihydropteroate => Dihydrofolate. ATP + Dihydropteroate + L-Glutamate <=> ADP + Orthophosphate + Dihydrofolate (R02237, EC 6.3.2.12, 6.3.2.17). Catalysed by folylpolyglutamate synthase: 120688030, 120688833, 120647596, 120650592; dihydrofolate synthase: 120658521, 120694175.
(12) Dihydrofolate <=> Tetrahydrofolate. Tetrahydrofolate + NAD+ <=> Dihydrofolate + NADH + H+ (R00936, EC 1.5.1.3). Catalysed by dihydrofolate reductase / thymidylate synthase: 120685347, 120670599, 120644352. Alternatively: Tetrahydrofolate + NADP+ <=> Dihydrofolate + NADPH + H+ (R00939, EC 1.5.1.3). Catalysed by dihydrofolate reductase / thymidylate synthase: 120685347, 120670599, 120644352.

## Reaction sequence 2
(1) GTP => (8S)-3',8-Cyclo-7,8-dihydroguanosine 5'-triphosphate. GTP + S-Adenosyl-L-methionine + Reduced acceptor <=> (8S)-3',8-Cyclo-7,8-dihydroguanosine 5'-triphosphate + 5'-Deoxyadenosine + L-Methionine + Acceptor (R09394, EC 4.1.99.22). Catalysed by GTP 3',8-cyclase: 120678509, 120712059.
(2) (8S)-3',8-Cyclo-7,8-dihydroguanosine 5'-triphosphate => Precursor Z. (8S)-3',8-Cyclo-7,8-dihydroguanosine 5'-triphosphate + H2O <=> Precursor Z + Diphosphate (R11372, EC 4.6.1.17). Catalysed by cyclic pyranopterin monophosphate synthase: 120642303, 120683503.
(3) Precursor Z => Molybdopterin. Precursor Z + 2 Thiocarboxy-[sulfur-carrier protein] <=> Molybdopterin + 2 Sulfur-carrier protein (R09395, EC 2.8.1.12). Catalysed by molybdopterin synthase catalytic subunit: 120646579, 120654628.
(4) Molybdopterin => Adenylated molybdopterin. ATP + Molybdopterin <=> Diphosphate + Adenylated molybdopterin (R09726, EC 2.7.7.75). Catalysed by gephyrin: 120642067, 120682232.
(5) Adenylated molybdopterin => Molybdoenzyme molybdenum cofactor. Adenylated molybdopterin + Molybdate <=> Molybdoenzyme molybdenum cofactor + AMP + H2O (R09735, EC 2.10.1.1). Catalysed by gephyrin: 120642067, 120682232.

## Further reactions
  GTP => 2,5-Diamino-6-(5-phospho-D-ribosylamino)pyrimidin-4(3H)-one. GTP + 4 H2O <=> Formate + 2,5-Diamino-6-(5-phospho-D-ribosylamino)pyrimidin-4(3H)-one + 2 Orthophosphate (R00425, EC 3.5.4.25). Catalysed by 3,4-dihydroxy 2-butanone 4-phosphate synthase / GTP cyclohydrolase II: 120656161, 120705993, 120678806, 120665241, 120698444, 120712680, 120712682.
  7,8-Dihydroneopterin => 7,8-Dihydroxanthopterin. 7,8-Dihydroneopterin + Oxygen <=> 7,8-Dihydroxanthopterin + Formate + Glycolaldehyde (R11037, EC 1.13.11.81). Catalysed by 7,8-dihydroneopterin aldolase/epimerase/oxygenase: 120687102, 120658425, 120678392, 120713818.
  7,8-Dihydroneopterin <=> 7,8-Dihydromonapterin (R11073, EC 5.1.99.8). Catalysed by 7,8-dihydroneopterin aldolase/epimerase/oxygenase: 120687102, 120658425, 120678392, 120713818.
  Dihydrofolate <=> Folate. Dihydrofolate + NAD+ <=> Folate + NADH + H+ (R02235, EC 1.5.1.3). Catalysed by dihydrofolate reductase / thymidylate synthase: 120685347, 120670599, 120644352.
  Folate => Tetrahydrofolate. Tetrahydrofolate + 2 NAD+ <=> Folate + 2 NADH + 2 H+ (R00937, EC 1.5.1.3). Catalysed by dihydrofolate reductase / thymidylate synthase: 120685347, 120670599, 120644352.
  Tetrahydrofolate <=> THF-L-glutamate. ATP + Tetrahydrofolate + L-Glutamate <=> ADP + Orthophosphate + THF-L-glutamate (R00942, EC 6.3.2.17). Catalysed by folylpolyglutamate synthase: 120688030, 120688833, 120647596, 120650592.
  Folate => Tetrahydrofolate. Tetrahydrofolate + 2 NADP+ <=> Folate + 2 NADPH + 2 H+ (R00940, EC 1.5.1.3). Catalysed by dihydrofolate reductase / thymidylate synthase: 120685347, 120670599, 120644352.
  Dihydrofolate <=> Folate. Dihydrofolate + NADP+ <=> Folate + NADPH + H+ (R02236, EC 1.5.1.3). Catalysed by dihydrofolate reductase / thymidylate synthase: 120685347, 120670599, 120644352.
  6-Pyruvoyltetrahydropterin => 6-Lactoyl-5,6,7,8-tetrahydropterin. 6-Lactoyl-5,6,7,8-tetrahydropterin + NADP+ <=> 6-Pyruvoyltetrahydropterin + NADPH + H+ (R04285, EC 1.1.1.184). Catalysed by carbonyl reductase 1: 120655284, 120642504, 120675989, 120709157, 120683293, 120653612.
  4a-Hydroxytetrahydrobiopterin => Dihydrobiopterin. 4a-Hydroxytetrahydrobiopterin <=> Dihydrobiopterin + H2O (R04734, EC 4.2.1.96). Catalysed by 4a-hydroxytetrahydrobiopterin dehydratase: 120676273, 120710085.
  Sepiapterin => 7,8-Dihydrobiopterin. 7,8-Dihydrobiopterin + NADP+ <=> Sepiapterin + NADPH + H+ (R02975, EC 1.1.1.184). Catalysed by carbonyl reductase 1: 120655284, 120642504, 120675989, 120709157, 120683293, 120653612.
  Molybdoenzyme molybdenum cofactor => Thio-molybdenum cofactor. Molybdoenzyme molybdenum cofactor + L-Cysteine + Reduced acceptor + H+ <=> Thio-molybdenum cofactor + L-Alanine + H2O + Acceptor (R11583, EC 2.8.1.9). Catalysed by molybdenum cofactor sulfurtransferase: 120671603, 120704182.
  Chorismate => 4-Amino-4-deoxychorismate. Chorismate + L-Glutamine <=> 4-Amino-4-deoxychorismate + L-Glutamate (R01716, EC 2.6.1.85). Catalysed by para-aminobenzoate synthetase: 120704376, 120668680.
  4-Amino-4-deoxychorismate => 4-Aminobenzoate. 4-Amino-4-deoxychorismate <=> 4-Aminobenzoate + Pyruvate (R05553, EC 4.1.3.38). Catalysed by 4-amino-4-deoxychorismate lyase: 120674105, 120694407, 120697043, 120697436.
  THF-polyglutamate <=> THF-polyglutamate. ATP + THF-polyglutamate(n) + L-Glutamate <=> ADP + Orthophosphate + THF-polyglutamate(n+1) (R04241, EC 6.3.2.17). Catalysed by folylpolyglutamate synthase: 120688030, 120688833, 120647596, 120650592.
  THF-polyglutamate => Tetrahydrofolate. THF-polyglutamate + (n-1) H2O <=> Tetrahydrofolate + (n-1) L-Glutamate (R04242, EC 3.4.19.9). Catalysed by gamma-glutamyl hydrolase: 120688409, 120644125, 120664914, 120698113.

This pathway is Folate biosynthesis - Panicum virgatum (switchgrass).
KEGG pathway pvir00790
Class: Metabolism > Metabolism of cofactors and vitamins

## Modules complete in this genome
  Tetrahydrofolate biosynthesis, GTP => THF (M00126)
  Molybdenum cofactor biosynthesis, GTP => molybdenum cofactor (M00880)
